Organism: Rothia aeria. Proteins placed by automatic annotation (unreviewed entries).

Sub-pathway: menaquinol from 1,4-dihydroxy-2-naphthoate
Step 1 of 2: 1,4-dihydroxy-2-naphthoate polyprenyltransferase (EC 2.5.1.74). Genes: menA (RA11412_2730, A0A2Z5R511)
  an all-trans-polyprenyl diphosphate + 1,4-dihydroxy-2-naphthoate + H(+) = a 2-demethylmenaquinol + CO2 + diphosphate [RHEA:26478]
Step 2 of 2: demethylmenaquinone methyltransferase (EC 2.1.1.163). Genes: menG (RA11412_2682, A0A2Z5R386)
  a 2-demethylmenaquinol + S-adenosyl-L-methionine = a menaquinol + S-adenosyl-L-homocysteine + H(+) [RHEA:42640]

Pathway: menaquinone biosynthesis (quinol/quinone metabolism) in Rothia aeria.
